AGORA2 Clostridium saccharoperbutylacetonicum N1 4 HMT: Lipopolysaccharide biosynthesis
Organism: Clostridium saccharoperbutylacetonicum N1 4 HMT
4 reactions and 8 genes.

1. Glucosyltransferase IV, reversible (GLCTR4r), EC 2.4.1.-
   phosphate + Sucrose ⇌ D-Fructose + D-Glucose 1-phosphate  (cytosol)
   Genes: g.32397.CDS.1750 or g.32397.CDS.5271

2. 3-deoxy-manno-octulosonate-8-phosphatase (KDOPP), EC 3.1.3.45
   H2O + 3-Deoxy-D-manno-octulosonate 8-phosphate → 3-Deoxy-D-manno-2-octulosonate + phosphate  (cytosol)
   Genes: g.32397.CDS.4621

3. 3-deoxy-manno-octulosonate cytidylyltransferase (KDOCT2), EC 2.7.7.38
   CTP + 3-Deoxy-D-manno-2-octulosonate → CMP-3-deoxy-D-manno-octulosonate + Diphosphate  (cytosol)
   Genes: g.32397.CDS.1461

4. dTDP-4-dehydrorhamnose reductase, reversible (TDPDRRr), EC 1.1.1.133
   dTDP-4-dehydro-6-deoxy-L-mannose(2-) + H+ + NADPH ⇌ dTDP-L-rhamnose + NADP+  (cytosol)
   Genes: (g.32397.CDS.5043 or g.32397.CDS.942 or g.32397.CDS.1775 or g.32397.CDS.2137) or (g.32397.CDS.5043 or g.32397.CDS.942 or g.32397.CDS.1775 or g.32397.CDS.2137)

Genes: g.32397.CDS.1750, g.32397.CDS.5271, g.32397.CDS.1461, g.32397.CDS.4621, g.32397.CDS.5043, g.32397.CDS.942, g.32397.CDS.1775, g.32397.CDS.2137